EMBL GEMs Desulfocapsa sulfexigens DSM 10523, a genome-scale metabolic model of Desulfocapsa sulfexigens DSM 10523: subsystems with one or two reactions
The model file names no subsystems; reactions are grouped by the subsystem or pathway that their identifiers have in BiGG, VMH, KEGG or MetaCyc, so a group may be only a fragment of its pathway.

Urea cycle and metabolism of amino groups
- 4-Aminobutanal + H2O + Nicotinamide adenine dinucleotide phosphate => 4-Aminobutanoate + 2 H+ + Nicotinamide adenine dinucleotide phosphate - reduced in the cytosol. 4-Aminobutyraldehyde:NAD+ oxidoreductase (EC 1.2.1.3), no gene assigned.

Butanoate metabolism
- 4-Hydroxybutanoyl-CoA => H2O + Vinylacetyl-CoA in the cytosol. 4-hydroxybutanoyl-CoA dehydratase, no gene assigned.
- CO2 + H2O <=> H+ + Bicarbonate in the cytosol. HCO3 equilibration reaction (EC 4.2.1.1), encoded by WP_015403116.1 (can also be spontaneous).

Aminosugars metabolism
- N-Acetyl-D-glucosamine 6-phosphate <=> N-Acetyl-D-glucosamine 1-phosphate in the cytosol. Phosphoacetylglucosamine mutase (EC 5.4.2.3), no gene assigned.

Carbohydrate Metabolism
- (S)-2-Acetolactate + H+ => CO2 + R Acetoin in the cytosol. Acetolactate decarboxylase (EC 4.1.1.5), encoded by WP_015403587.1.

Propanoate metabolism
- ATP + Coenzyme A + Propionate (n-C3:0) => AMP + Propanoyl-CoA + Diphosphate in the cytosol. Acetyl-CoA synthase (propionate) (EC 6.2.1.17), encoded by WP_015403834.1 or WP_015403944.1.
- ATP + Bicarbonate + Propanoyl-CoA => ADP + H+ + (S)-Methylmalonyl-CoA + Phosphate in the cytosol. Propionyl-CoA carboxylase (EC 6.4.1.3), encoded by WP_015403825.1 or (WP_015403823.1 and WP_015403825.1).

Alternate Carbon, Butanediol Metabolism
- Coenzyme A + Nicotinamide adenine dinucleotide + R Acetoin => Acetaldehyde + Acetyl-CoA + H+ + Nicotinamide adenine dinucleotide - reduced in the cytosol. Acetoin dehydrogenase, no gene assigned.

Nucleotides and nucleic acids
- ATP + Deoxycytidine => ADP + DCMP + H+ in the cytosol. Deoxycytidine kinase (EC 2.7.1.145, 2.7.1.213, 2.7.1.74), no gene assigned.
- 2 H2O + O2 + Urate => Allantoin + CO2 + Hydrogen peroxide in the cytosol. Uricase (EC 1.7.3.3), no gene assigned.

Nucleotides
- DAMP + DATP <=> 2 DADP in the cytosol. Adenylate kinase (d form), encoded by WP_015404963.1.
- ATP + H+ + Sulfate => Adenosine 5'-phosphosulfate + Diphosphate in the cytosol. Sulfate adenylyltransferase (EC 2.7.7.4), encoded by WP_015404512.1.

Coenzymes and prosthetic groups
- 5-amino-1-(5-phospho-D-ribosyl)imidazole + H2O => 4-Amino-5-hydroxymethyl-2-methylpyrimidine + Glycolaldehyde + 0.5 O2 + Phosphate in the cytosol. 4 amino 5 hydroxymethyl 2 methylpyrimidine synthetase, encoded by WP_015403097.1.

Glycerolipid metabolism
- D-Glyceraldehyde + H+ + Nicotinamide adenine dinucleotide phosphate - reduced => Glycerol + Nicotinamide adenine dinucleotide phosphate in the cytosol. Alcohol dehydrogenase  glycerol  NADP (EC 1.1.1.72), encoded by WP_015403715.1.

Tryptophan metabolism
- H2O + Nicotinamide adenine dinucleotide + Indole 3 acetaldehyde => 2 H+ + Nicotinamide adenine dinucleotide - reduced + Indole 3 acetate in the cytosol. Aldehyde dehydrogenase (indole-3-acetaldehyde, NAD) (EC 1.2.1.3), no gene assigned.
- 2-Oxoglutarate + L-Tryptophan <=> L-Glutamate + Indolepyruvate in the cytosol. Tryptophan transaminase (EC 2.6.1.27), encoded by WP_015404430.1 or WP_015405713.1 or WP_052326952.1.

Methylglyoxal Metabolism
- Dihydroxyacetone phosphate => Methylglyoxal + Phosphate in the cytosol. Methylglyoxal synthase (EC 4.2.3.3), spontaneous (no gene).
- H+ + Methylglyoxal + Nicotinamide adenine dinucleotide phosphate - reduced => Acetol + Nicotinamide adenine dinucleotide phosphate in the cytosol. Aldose reductase (methylglyoxal) (EC 1.1.1.-), encoded by WP_015403315.1.

Ubiquinone Biosynthesis
- 2-Demethylmenaquinone 8 + S-Adenosyl-L-methionine + H+ => S-Adenosyl-L-homocysteine + Menaquinol 8 in the cytosol. S-adenosylmethione:2-demthylmenaquinone methyltransferase (menaquinone 8), encoded by WP_015404552.1.

ATP-driven transport
- ATP [cytosol] + H2O [cytosol] + L-Arginine [extracellular space] => ADP [cytosol] + L-Arginine [cytosol] + H+ [cytosol] + Phosphate [cytosol]. L-arginine transport via ABC system (EC 3.6.3.21), encoded by WP_015403339.1 and WP_015403340.1 and WP_015405422.1.
- ATP [cytosol] + H2O [cytosol] + L-Threonine [extracellular space] => ADP [cytosol] + H+ [cytosol] + Phosphate [cytosol] + L-Threonine [cytosol]. L-threonine transport via ABC system, encoded by WP_015405451.1 and WP_015405452.1 and WP_015405453.1 and WP_015405454.1 and WP_041917100.1.

Glycine, serine and threonine metabolism
- Betaine aldehyde + H2O + Nicotinamide adenine dinucleotide => Glycine betaine + 2 H+ + Nicotinamide adenine dinucleotide - reduced in the cytosol. Betaine-aldehyde dehydrogenase (EC 1.2.1.8), no gene assigned.

Glycerolipid Synthesis
- H2O + CDP-Diacylglycerol Hp specific => CMP + 2 H+ + Phosphatidic acid Hp specific in the cytosol. CDAPPA HP (EC 3.6.1.26), no gene assigned.
- CTP + H+ + Phosphatidic acid Hp specific <=> Diphosphate + CDP-Diacylglycerol Hp specific in the cytosol. DASYN HP (EC 2.7.7.41), encoded by WP_015403145.1.

Other Amino Acid Metabolism
- Choline + Nicotinamide adenine dinucleotide => Betaine aldehyde + H+ + Nicotinamide adenine dinucleotide - reduced in the cytosol. Choline dehydrogenase (EC 1.1.1.1), encoded by WP_015405485.1.
- L-Alanine + Reduced glutathione => Cys-Gly + 5 L Glutamyl L alanine in the cytosol. G glutamyltransferase (EC 2.3.2.2), no gene assigned.

Other function
- Choline + Flavin adenine dinucleotide oxidized => Betaine aldehyde + Flavin adenine dinucleotide reduced in the cytosol. Choline dehydrogenase  FAD dependent (EC 1.1.99.1), encoded by WP_015405485.1.

Alternate Carbon and Nitrogen source, Amines and Polyamines Metabolism
- H2O + Choline sulfate => Choline + H+ + Sulfate in the cytosol. CHOLINE-SULFATASE-RXN (EC 3.1.6.6), encoded by WP_015402988.1.

Purine metabolism
- ATP + Deoxyguanosine => ADP + DGMP + H+ in the cytosol. Deoxyguanosine kinase (EC 2.7.1.113, 2.7.1.145, 2.7.1.74), no gene assigned.

Folate biosynthesis
- Dihydroneopterin => Glycolaldehyde + 2 Amino 4 hydroxy 6 hydroxymethyl 7 8 dihydropteridine in the cytosol. Dihydroneopterin aldolase, encoded by WP_083907175.1.
- 4-Aminobenzoate + 2 Amino 4 hydroxy 6 hydroxymethyl 7 8 dihydropteridine => Dihydropteroate + H2O in the cytosol. Dihydropteroate synthase, encoded by WP_015402351.1.

Pyrimidine catabolism
- 5,6-dihydrouracil + H2O => H+ + N-Carbamoyl-beta-alanine in the cytosol. Dihydropyrimidinase (5,6-dihydrouracil) (EC 3.5.2.2), encoded by WP_015403150.1.
- 2 H+ + H2O + N-Carbamoyl-beta-alanine => Beta-Alanine + CO2 + Ammonium in the cytosol. B-ureidopropionase (EC 3.5.1.6), no gene assigned.

Polyprenyl Metabolism
- Farnesyl diphosphate + 7 Isopentenyl diphosphate => 7 Diphosphate + All trans Decaprenyl diphosphate in the cytosol. Decaprenyl synthase (EC 2.5.1.91), encoded by WP_015404314.1.
- Isopentenyl diphosphate + All trans Decaprenyl diphosphate => Diphosphate + Undecaprenyl diphosphate in the cytosol. Undecaprenyl-diphosphate synthase, encoded by WP_015404314.1.

Wood Ljungadhl Pathway
- CO2 + H+ + Ferredoxin (reduced form 4:2) => Formate + Ferredoxin (oxidized form 4:2) in the cytosol. Formate Dehydrogenase(Ferredoxin dependent), encoded by WP_083907219.1 or WP_083907247.1.
- H+ + 5,10-Methylenetetrahydrofolate + 2 Nicotinamide adenine dinucleotide - reduced + Ferredoxin (oxidized form 4:2) <=> 5-Methyltetrahydrofolate + 2 Nicotinamide adenine dinucleotide + Ferredoxin (reduced form 4:2) in the cytosol. 5,10-methylenetetrahydrofolate reductase (Ferredoxin) Electron bifurcating, encoded by WP_015404006.1 and WP_015405374.1.

Metal Respiration
- Fe3+ + Outer Membrane Cytochrome c reduced (high potential) => Fe2+ + Outer Membrane Cytochrome c type oxidized (high potential) in the extracellular space. Fe (III) Reductase: G sulfurreducens, encoded by WP_015402845.1.

Putative Transporters
- D-Galactarate [extracellular space] + H+ [extracellular space] <=> D-Galactarate [cytosol] + H+ [cytosol]. D-galactarte transport via proton symport, reversible, no gene assigned.
- 4-Aminobutanoate [cytosol] + L-Glutamate [extracellular space] <=> L-Glutamate [cytosol] + 4-Aminobutanoate [extracellular space]. 4-aminobutyrate/glutamate antiport, no gene assigned.

Galactose metabolism
- Alpha-D-Galactose 1-phosphate + H+ + UTP <=> Diphosphate + UDPgalactose in the cytosol. Galactose 1 phosphate uridylyltransferase (EC 2.7.7.64), encoded by WP_015404542.1.

Membrane Metabolism
- 5 L Glutamyl L alanine => L-Alanine + 5-Oxoproline in the cytosol. GGLUCT2, no gene assigned.

Glutathione metabolism
- Reduced glutathione + H2O => Cys-Gly + L-Glutamate in the cytosol. Glutathione hydralase (periplasmic) (EC 3.4.19, 3.4.19.13), encoded by WP_015404898.1.
- ATP + 2 H2O + 5-Oxoproline => ADP + L-Glutamate + H+ + Phosphate in the cytosol. 5-Oxoproline amidohydrolase (ATP-hydrolysing) (ir) (EC 3.5.2.9), encoded by WP_015403165.1.

Tyrosine metabolism
- 2-Hydroxyhepta-2-4-dienedioate <=> 2-Oxohept-3-ene-1,7-dioate in the cytosol. 2-hydroxyhepta-2,4-diene-1,7-dioate isomerase, encoded by WP_015405473.1.
- H2O + 2-Oxohept-3-ene-1,7-dioate => 2,4-Dihydroxyhept-2-enedioate in the cytosol. 2-oxo-hept-3-ene-1,7-dioate hydratase (EC 4.2.1.-), no gene assigned.

Channel-type facilitator
- Potassium [cytosol] + H+ [extracellular space] => H+ [cytosol] + Potassium [extracellular space]. Potassium transport out via proton antiport, encoded by WP_015405118.1 or WP_015405122.1 or WP_015405763.1.

Starch and sucrose metabolism
- H2O + Maltose => 2 D-Glucose in the cytosol. Alpha glucosidase (EC 3.2.1.20), encoded by WP_015404954.1.

Fructose and mannose metabolism
- GTP + H+ + D-Mannose 1-phosphate => GDP-D-mannose + Diphosphate in the cytosol. Mannose 1 phosphate guanylyltransferase (EC 2.7.7.13), encoded by WP_015404984.1 or WP_015405702.1.

Carbohydrates and related molecules
- 2-Methylcitrate <=> Methylisocitrate in the cytosol. Methyl cis aconitase, no gene assigned.

Inositol phosphate metabolism
- D-Glucose 6-phosphate => 1D-myo-Inositol 1-phosphate in the cytosol. Myo Inositol 1 phosphate synthase (EC 5.5.1.4), encoded by WP_015404127.1.

Other
- H+ + Ammonia <=> Ammonium in the cytosol. Ammomnium proton dissociation, spontaneous (no gene).

Biomass and maintenance functions
- ATP + H2O => ADP + H+ + Phosphate in the cytosol. Nucleoside-triphosphatase (ATP) (EC 3.6.4.9), encoded by WP_015402359.1 or WP_015403668.1 or WP_015405249.1.
- ATP + H2O => ADP + H+ + Phosphate in the cytosol. ATP maintenance requirement (EC 3.6.1.15, 3.6.1.3, 3.6.1.5), spontaneous (no gene).

Nitrite metabolism
- Nitrate + Reduced thioredoxin => H2O + Nitrite + Oxidized thioredoxin in the cytosol. NTRARz, encoded by WP_015403749.1.

Arabinogalactan biosynthesis
- DTDP-L-rhamnose + Undecaprenyl diphospho N-acetyl-glucosamine => DTDP + H+ + Rhamanosyl-N-acetylglucosamyl-undecaprenyl diphosphate in the cytosol. Rhamnosyltransferase (LPS O16 antigen biosynthesis), encoded by WP_052327002.1.

TCA cycle
- ATP + Bicarbonate + Pyruvate => ADP + H+ + Oxaloacetate + Phosphate in the cytosol. Pyruvate carboxylase (EC 6.4.1.1), encoded by WP_015405114.1 or WP_015405115.1 or WP_015405274.1.

Respiration
- ATP + Diphosphate => ADP + Inorganic triphosphate in the cytosol. Polyphosphate kinase, encoded by WP_015402771.1.
- ATP + Phosphate => ADP + Diphosphate in the cytosol. Polyphosphate kinase, encoded by WP_015402771.1.

Redox Metabolism
- Hydrogen peroxide + Methanol => Formaldehyde + 2 H2O in the cytosol. Peroxidase (multiple substrates) (EC 1.11.1.7), encoded by WP_015402605.1.

Raffinose Metabolism
- H2O + Raffinose => D-Fructose + Melibiose in the cytosol. Raffinose hydrolyzing enzyme (EC 3.2.1.26), encoded by WP_015405171.1.

Glycogen and sucrose metabolism
- D-Fructose 6-phosphate + UDPglucose => H+ + Sucrose 6-phosphate + UDP in the cytosol. Sucrose phosphate synthase (EC 2.4.1.14), encoded by WP_015402827.1.
- H2O + Sucrose 6-phosphate => Phosphate + Sucrose in the cytosol. Sucrose-phosphate phosphatase (EC 3.1.3.24), encoded by WP_015402828.1.

Glyoxylate and dicarboxylate metabolism
- Glyoxylate + L-Serine <=> Glycine + Hydroxypyruvate in the cytosol. Serine-glyoxilate aminotransferase (EC 2.6.1.45), no gene assigned.

Oxidoreduction of electron transfer metabolites
- H+ + Nicotinamide adenine dinucleotide phosphate - reduced + Succinyl-CoA <=> Coenzyme A + Nicotinamide adenine dinucleotide phosphate + Succinic semialdehyde in the cytosol. Succinyl-coA reductase (NADPH) (EC 1.2.1.76), encoded by WP_015405356.1.

Sulfur Cysteine and methionine metabolism
- 8 H+ + Sulfite + 6 Reduced ferredoxin => 3 H2O + Hydrogen sulfide + 6 Oxidized ferredoxin in the cytosol. Ferredoxin-sulfite reductase (EC 1.8.7.1), no gene assigned.

Lipopolysaccharide biosynthesis
- DTDP-L-rhamnose + Nicotinamide adenine dinucleotide phosphate <=> DTDP-4-dehydro-6-deoxy-L-mannose + H+ + Nicotinamide adenine dinucleotide phosphate - reduced in the cytosol. DTDP-4-dehydrorhamnose reductase (EC 1.1.1.133), encoded by WP_015404015.1.

Cofactor and Prosthetic Group Metabolism
- Hydrogen peroxide + Reduced thioredoxin => 2 H2O + Oxidized thioredoxin in the cytosol. Hydrogen peroxide reductase (thioredoxin) (EC 1.11.1.16), encoded by (WP_015402647.1 and WP_015403910.1) or (WP_015402647.1 and WP_015404572.1) or (WP_015402647.1 and WP_015404833.1).

Glycine, serine, alanine, and threonine metabolism
- L-Allo-threonine => Acetaldehyde + Glycine in the cytosol. L-allo-Threonine Aldolase (EC 4.1.2.5), encoded by WP_015405092.1.
- L-Threonine => Acetaldehyde + Glycine in the cytosol. Threonine aldolase (EC 4.1.2.5), encoded by WP_015404795.1 or WP_015405092.1.

Aminosugar metabolism
- H2O + UDP-N-acetyl-D-glucosamine => N-Acetyl-D-mannosamine + H+ + UDP in the cytosol. UDP-N-acetyl-D-glucosamine 2-epimerase (Hydrolysis) (EC 5.1.3.7), encoded by WP_015404640.1 or WP_015405332.1.

Aromatic Compounds Degradation, Toluene Pathway
- H+ + Nicotinamide adenine dinucleotide - reduced + O2 + Toluene => H2O + Nicotinamide adenine dinucleotide + Benzyl alcohol in the cytosol. Toluene monooxygenase  pWW0 (EC 1.14.13, 1.14.13.), no gene assigned.